DTTP biosynthesis in Micromonospora endolithica

Class: Pyrimidine metabolism. Proteins placed by automatic annotation (unreviewed entries).

Member: thymidylate synthase (FAD) (EC 2.1.1.148). Genes: thyX (D7223_06990, A0A3A9ZM48)
  dUMP + (6R)-5,10-methylene-5,6,7,8-tetrahydrofolate + NADPH + H(+) = dTMP + (6S)-5,6,7,8-tetrahydrofolate + NADP(+) [RHEA:29043]
